Chemical carcinogenesis - DNA adducts - Talpa occidentalis (Iberian mole)
KEGG pathway tod05204
Organism: Talpa occidentalis (Iberian mole) (Eukaryotes > Animals > Mammals > Eulipotyphla)
Genes are placed on KEGG's reference pathway by orthology. The organism may not use every step.
Class: Human Diseases > Cancer: overview

It has been estimated that exposure to environmental chemical carcinogens may contribute significantly to the causation of a sizable fraction, perhaps a majority, of human cancers. Human carcinogens act through a variety of genotoxic and non-genotoxic mechanisms. Genotoxic carcinogens can attack biological macromolecules such as DNA and RNA either directly or indirectly through metabolism, resulting in the formation of adducts with these macromolecules. If DNA adducts escape cellular repair mechanisms and persist, they may lead to miscoding, resulting in permanent mutations. Mutations cause an undefined number of cell changes, translated into aberrant protein expression and in changes in cell cycle control.

## Genes
119256975: arylamine N-acetyltransferase 1 [K00622; EC 2.3.1.5]
119237889: cytochrome P450 1A2 [K07409; EC 1.14.14.1]
119241779: sulfotransferase 1A1 [K01014; EC 2.8.2.1]
119237890: cytochrome P450 1A1 isoform X1 [K07408; EC 1.14.14.1]
119259388: cytochrome P450 1B1 [K07410; EC 1.14.14.1]
119234464: cytochrome P450 2C15-like isoform X4 [K07413; EC 1.14.14.1]
119234519: cytochrome P450 2C9-like isoform X1 [K07413; EC 1.14.14.1]
EPHX1 (119244568): epoxide hydrolase 1 [K01253; EC 3.3.2.9]
GSTO2 (119233645): glutathione S-transferase omega-2 [K00799; EC 2.5.1.18]
GSTO1 (119233646): glutathione S-transferase omega-1 isoform X1 [K00799; EC 2.5.1.18]
119233723: glutathione S-transferase theta-2B-like [K00799; EC 2.5.1.18]
119233939: glutathione S-transferase theta-3-like [K00799; EC 2.5.1.18]
119234106: glutathione S-transferase theta-1-like [K00799; EC 2.5.1.18]
119234107: glutathione S-transferase theta-4 [K00799; EC 2.5.1.18]
MGST2 (119234270): microsomal glutathione S-transferase 2 isoform X1 [K00799; EC 2.5.1.18]
GSTM3 (119236359): glutathione S-transferase Mu 3 [K00799; EC 2.5.1.18]
119236897: glutathione S-transferase Mu 1-like [K00799; EC 2.5.1.18]
119252561: glutathione S-transferase A2 [K00799; EC 2.5.1.18]
119252563: glutathione S-transferase A4 [K00799; EC 2.5.1.18]
119252564: glutathione S-transferase alpha-4-like [K00799; EC 2.5.1.18]
119237284: glutathione S-transferase Mu 2-like isoform X2 [K00799; EC 2.5.1.18]
119237285: glutathione S-transferase Mu 1 [K00799; EC 2.5.1.18]
119237286: glutathione S-transferase Mu 1-like isoform X1 [K00799; EC 2.5.1.18]
119237287: glutathione S-transferase Mu 1-like [K00799; EC 2.5.1.18]
MGST1 (119247666): microsomal glutathione S-transferase 1 [K00799; EC 2.5.1.18]
MGST3 (119241360): microsomal glutathione S-transferase 3 [K00799; EC 2.5.1.18]
129146286: glutathione S-transferase-like [K00799; EC 2.5.1.18]
119249897: glutathione S-transferase P isoform X1 [K23790; EC 2.5.1.18]
119249900: glutathione S-transferase P 1-like [K23790; EC 2.5.1.18]
GSTK1 (119248029): glutathione S-transferase kappa 1 [K13299; EC 2.5.1.18]
HPGDS (119260659): hematopoietic prostaglandin D synthase isoform X2 [K04097; EC 5.3.99.2, 2.5.1.18]
119241615: cytochrome P450 3A12-like [K07424; EC 1.14.14.1]
PTGS2 (119241194): prostaglandin G/H synthase 2 [K11987; EC 1.14.99.1]
119250434: cytochrome P450 2A13-like isoform X1 [K17685; EC 1.14.14.1]
HSD11B1 (119233923): 11-beta-hydroxysteroid dehydrogenase 1 [K15680; EC 1.1.1.146]
HSD11B1L (119240609): hydroxysteroid 11-beta-dehydrogenase 1-like protein isoform X1 [K15680; EC 1.1.1.146]
119239950: carbonyl reductase [NADPH] 1-like [K00079; EC 1.1.1.184, 1.1.1.189, 1.1.1.197]
119257208: carbonyl reductase [NADPH] 1 [K00079; EC 1.1.1.184, 1.1.1.189, 1.1.1.197]
119260282: UDP-glucuronosyltransferase 2A2 isoform X2 [K00699; EC 2.4.1.17]
119260482: UDP-glucuronosyltransferase 2B31-like isoform X1 [K00699; EC 2.4.1.17]
119260523: LOW QUALITY PROTEIN: UDP-glucuronosyltransferase 2B4-like [K00699; EC 2.4.1.17]
119260660: UDP-glucuronosyltransferase 2B31-like isoform X1 [K00699; EC 2.4.1.17]
119260662: UDP-glucuronosyltransferase 2B31-like isoform X1 [K00699; EC 2.4.1.17]
119260663: UDP-glucuronosyltransferase 2B4-like isoform X1 [K00699; EC 2.4.1.17]
119260664: UDP-glucuronosyltransferase 2B31-like isoform X1 [K00699; EC 2.4.1.17]
119260854: UDP-glucuronosyltransferase 2B31-like [K00699; EC 2.4.1.17]
119255216: UDP-glucuronosyltransferase 1A7-like [K00699; EC 2.4.1.17]
119255217: UDP-glucuronosyltransferase 1A7-like [K00699; EC 2.4.1.17]
119255222: UDP-glucuronosyltransferase 1A3-like [K00699; EC 2.4.1.17]
119256323: LOW QUALITY PROTEIN: UDP-glucuronosyltransferase 1A8-like [K00699; EC 2.4.1.17]
119234161: cytochrome P450 2E1 [K07415; EC 1.14.14.-]

## Compounds on the reference map, across all species
Hydrogen peroxide; Naphthalene-1,2-diol; N-Acetoxy-4-aminobiphenyl; N-Hydroxy-4-aminobiphenyl; Chromium; Ethylene; Ethylene oxide; 1,2-Dichloroethane; Chloroacetaldehyde; Vinyl chloride; Aflatoxin B1; Melphalan; Benzo[a]pyrene; Thiotepa; 4-Aminobiphenyl; 9-Hydroxybenzo[a]pyrene; N-Nitrosodimethylamine; 1,2-Naphthoquinone; Benzo[a]pyrene-9,10-oxide; Benzo[a]pyrene-7,8-oxide; Benzo[a]pyrene-4,5-oxide; Benzo[a]pyrene-7,8-dihydrodiol; Benzo[a]pyrene-7,8-dihydrodiol-9,10-oxide; 9-Hydroxybenzo[a]pyrene-4,5-oxide; 4,5-Dihydro-4-hydroxy-5-S-glutathionyl-benzo[a]pyrene; 7,8-Dihydro-7-hydroxy-8-S-glutathionyl-benzo[a]pyrene; Glutathione episulfonium ion; 2-Amino-1-methyl-6-phenylimidazo[4,5-b]pyridine; 4-(N-Nitrosomethylamino)-1-(3-pyridyl)-1-butanone; Hydroxyl radical; Sulfur mustard; 2-Amino-3-methylimidazo[4,5-f]quinoline; MeIQx; 7,12-Dimethylbenz[a]anthracene; 1a,11b-Dihydro-4,9-dimethylbenz[a]anthra[3,4-b]oxirene; trans-3,4-Dihydro-3,4-dihydroxy-7,12-dimethylbenz[a]anthracene; Sudan I; (1aalpha,2beta,3alpha,11calpha)-1a,2,3,11c-Tetrahydro-6,11-dimethylbenzo[6,7]phenanthro[3,4-b]oxirene-2,3-diol; 7-Hydroxymethyl-12-methylbenz[a]anthracene; 7-Hydroxymethyl-12-methylbenz[a]anthracene sulfate; 4-[(Hydroxymethyl)nitrosoamino]-1-(3-pyridinyl)-1-butanone; 4-(Nitrosoamino)-1-(3-pyridinyl)-1-butanone; 4-Hydroxy-1-(3-pyridinyl)-1-butanone; 4-Hydroxy-4-(methylnitrosoamino)-1-(3-pyridinyl)-1-butanone; 4-Oxo-1-(3-pyridyl)-1-butanone; N-Nitrosomethanamine; 3-Succinoylpyridine; 4-(Methylnitrosamino)-1-(3-pyridyl)-1-butanol; 1-(Methylnitrosoamino)-4-(3-pyridinyl)-1,4-butanediol; 5-(3-Pyridyl)-2-hydroxytetrahydrofuran; gamma-Hydroxy-3-pyridinebutanoate; alpha-[3-[(Hydroxymethyl)nitrosoamino]propyl]-3-pyridinemethanol; alpha-[3-(Nitrosoamino)propyl]-3-pyridinemethanol; 1-(3-Pyridinyl)-1,4-butanediol; Aflatoxin B1-exo-8,9-epoxide; 4-(Methylnitrosamino)-1-(1-oxido-3-pyridinyl)-1-butanone; 4-(Methylnitrosamino)-1-(3-pyridyl-N-oxide)-1-butanol; 4-(Methylnitrosamino)-1-(3-pyridyl)-1-butanol glucuronide; NNAL-N-glucuronide; 1-Phenylazo-2,6-dihydroxynaphthalene; 1-(4-Hydroxyphenylazo)-2-naphthol; 1-(4-Hydroxyphenylazo)-naphthalene-2,6-diol; 1-(3,4-Dihydroxyphenylazo)-2-naphthol; Benzenediazonium; 4-Acetylaminobiphenyl; 2-Hydroxyamino-1-methyl-6-phenylimidazo[4,5-b]pyridine; 2-Acetoxyamino-1-methyl-6-phenylimidazo[4,5-b]pyridine; N-Sulfonyloxy-PhIP; N-Hydroxy-IQ; N-Acetoxy-IQ; N-Hydroxy-MeIQx; N-Acetoxy-MeIQx; alpha-Hydroxy-NDMA; Methyldiazonium ion; Chloroethylene oxide; S-(2-Chloroethyl)glutathione; 1,2-Dichloroethanol; Methyldiazohydroxide

## Related pathways
Metabolism of xenobiotics by cytochrome P450; Colorectal cancer; Renal cell carcinoma; Prostate cancer; Bladder cancer; Acute myeloid leukemia; Small cell lung cancer; Non-small cell lung cancer; Breast cancer; Hepatocellular carcinoma; Gastric cancer
